Organism: Petunia axillaris
Source: MapMan bin assignment (PLAZA 5.0)

Genes assigned to this bin (1):
- Peaxi162Scf00362g00257

MapMan bin: Photosynthesis > photophosphorylation > photosystem II > assembly > HCF244-OHP assembly factor complex > scaffold component HCF244
Identifier: 1.1.1.3.7.1
Parent bin: Photosynthesis > photophosphorylation > photosystem II > assembly > HCF244-OHP assembly factor complex
